# Solute transport > channels > AMT family > ammonium transporter (AMT1)

Organism: Medicago truncatula
Source: MapMan bin assignment (PLAZA 5.0)

Genes assigned to this bin (5):
- Medtr7g113340
- Medtr3g463730
- Medtr1g045550
- Medtr7g098930
- Medtr1g079760

Identifier: 24.3.4.1
Parent bin: Solute transport > channels > AMT family
